A KEGG organism pathway
Organism: Rousettus aegyptiacus (Egyptian rousette) (Eukaryotes > Animals > Mammals > Chiroptera)
The steps and any description are KEGG's general ones. This genome's genes are matched to them by orthology.

Reaction sequence 1:
Step 1: Ammonia => Carbamoyl phosphate. 2 ATP + Ammonia + CO2 + H2O <=> 2 ADP + Orthophosphate + Carbamoyl phosphate (R00149, EC 6.3.4.16). Catalysed by carbamoyl-phosphate synthase (ammonia): CPS1 (107517643).
Step 2: Carbamoyl phosphate + L-Ornithine => L-Citrulline. Carbamoyl phosphate + L-Ornithine <=> Orthophosphate + L-Citrulline (R01398, EC 2.1.3.3). Catalysed by ornithine carbamoyltransferase: OTC (107514809).
Step 3: L-Citrulline + L-Aspartate => N-(L-Arginino)succinate. ATP + L-Citrulline + L-Aspartate <=> AMP + Diphosphate + N-(L-Arginino)succinate (R01954, EC 6.3.4.5). Catalysed by argininosuccinate synthase: ASS1 (107504547).
Step 4: N-(L-Arginino)succinate => L-Arginine + Fumarate. N-(L-Arginino)succinate <=> Fumarate + L-Arginine (R01086, EC 4.3.2.1). Catalysed by argininosuccinate lyase: ASL (107507442).
Step 5: L-Arginine => L-Ornithine + Urea. L-Arginine + H2O <=> L-Ornithine + Urea (R00551, EC 3.5.3.1). Catalysed by arginase: ARG1 (107502315), ARG2 (107503266).

Reaction sequence 2 (genes listed for only part of it):
Step 1: Ammonia => L-Glutamine. ATP + L-Glutamate + Ammonia <=> ADP + Orthophosphate + L-Glutamine (R00253, EC 6.3.1.2). Catalysed by glutamine synthetase: GLUL (107511281).
Step 2: L-Glutamine => Carbamoyl phosphate. 2 ATP + L-Glutamine + HCO3- + H2O <=> 2 ADP + Orthophosphate + L-Glutamate + Carbamoyl phosphate (R00575, EC 6.3.5.5). Catalysed by carbamoyl-phosphate synthase / aspartate carbamoyltransferase / dihydroorotase: CAD (107502147).
Step 3: Carbamoyl phosphate => L-Citrulline. Reaction R01398 (OTC), as in step 2 of reaction sequence 1.
Step 4: L-Citrulline => N-(L-Arginino)succinate. Reaction R01954 (ASS1), as in step 3 of reaction sequence 1.
Step 5: N-(L-Arginino)succinate => L-Arginine. Reaction R01086 (ASL), as in step 4 of reaction sequence 1.
Step 6: L-Arginine => CO2 + Ammonia. Reaction R13308. No gene is listed for this step.

Further reactions:
L-Glutamate => N-Acetyl-L-glutamate. Acetyl-CoA + L-Glutamate <=> CoA + N-Acetyl-L-glutamate (R00259, EC 2.3.1.1). Catalysed by N-acetylglutamate synthase: NAGS (107508127).
N-Acetylornithine => L-Ornithine. N-Acetylornithine + H2O <=> Acetate + L-Ornithine (R00669, EC 3.5.1.14). Catalysed by aminoacylase: ACY1 (107504158).
L-Glutamate <=> Ammonia. L-Glutamate + NAD+ + H2O <=> 2-Oxoglutarate + Ammonia + NADH + H+ (R00243, EC 1.4.1.3). Catalysed by glutamate dehydrogenase (NAD(P)+): GLUD1 (107509902).
L-Glutamate <=> Ammonia. L-Glutamate + NADP+ + H2O <=> 2-Oxoglutarate + Ammonia + NADPH + H+ (R00248, EC 1.4.1.3). Catalysed by glutamate dehydrogenase (NAD(P)+): GLUD1.
L-Arginine <=> L-Citrulline. 2 L-Arginine + 4 Oxygen + 3 NADPH + 3 H+ <=> 2 Nitric oxide + 2 L-Citrulline + 3 NADP+ + 4 H2O (R00557, EC 1.14.13.39). Catalysed by nitric-oxide synthase, brain: NOS1 (107513162); nitric-oxide synthase, inducible: NOS2 (107497410); nitric-oxide synthase, endothelial: NOS3 (107520319).
L-Glutamine => Ammonia. L-Glutamine + H2O <=> L-Glutamate + Ammonia (R00256, EC 3.5.1.2, 6.3.5.5). Catalysed by glutaminase: GLS (107519185), GLS2 (107521222); carbamoyl-phosphate synthase / aspartate carbamoyltransferase / dihydroorotase: CAD.
2-Oxoglutarate => L-Glutamate. L-Alanine + 2-Oxoglutarate <=> Pyruvate + L-Glutamate (R00258, EC 2.6.1.2). Catalysed by alanine transaminase: GPT (107503496), GPT2 (107512265).
2-Oxoglutarate => L-Glutamate. L-Aspartate + 2-Oxoglutarate <=> Oxaloacetate + L-Glutamate (R00355, EC 2.6.1.1). Catalysed by aspartate aminotransferase, cytoplasmic: GOT1L1 (107515948), GOT1 (107520390); aspartate aminotransferase, mitochondrial: GOT2 (107516346).

Name of this pathway: Arginine biosynthesis - Rousettus aegyptiacus (Egyptian rousette)
KEGG pathway ray00220
Class: Metabolism > Amino acid metabolism

Modules complete in this genome:
Urea cycle (M00029)
Arginine biosynthesis, ornithine => arginine (M00844)
